# C.cajan_40890 targets

Organism: Cajanus cajan
Source: PlantRegMap
Method: promoter motif matches that lie in conserved elements or pass the FunTFBS conservation filter

Targets with a functional binding site (FunTFBS) (78):
C.cajan_00632, C.cajan_01112, C.cajan_01113, C.cajan_01123, C.cajan_02162, C.cajan_02626, C.cajan_03126, C.cajan_03386, C.cajan_03571, C.cajan_04767, C.cajan_05464, C.cajan_05486, C.cajan_06944, C.cajan_07476, C.cajan_07527, C.cajan_07595, C.cajan_07777, C.cajan_08176, C.cajan_09107, C.cajan_09882, C.cajan_09975, C.cajan_10351, C.cajan_10556, C.cajan_11097, C.cajan_12077,
C.cajan_12580, C.cajan_12812, C.cajan_13478, C.cajan_13582, C.cajan_14325, C.cajan_15839, C.cajan_15927, C.cajan_16191, C.cajan_17275, C.cajan_17901, C.cajan_18725, C.cajan_18968, C.cajan_19629, C.cajan_20929, C.cajan_21069, C.cajan_21483, C.cajan_22786, C.cajan_24700, C.cajan_25549, C.cajan_25883, C.cajan_26299, C.cajan_27255, C.cajan_27263, C.cajan_29125, C.cajan_30033,
C.cajan_31368, C.cajan_32051, C.cajan_32732, C.cajan_33255, C.cajan_33659, C.cajan_33736, C.cajan_34504, C.cajan_34826, C.cajan_36003, C.cajan_36762, C.cajan_36780, C.cajan_38055, C.cajan_38993, C.cajan_39392, C.cajan_39483, C.cajan_40012, C.cajan_40531, C.cajan_40809, C.cajan_41068, C.cajan_41442, C.cajan_41709, C.cajan_41908, C.cajan_42592, C.cajan_44335, C.cajan_45971,
C.cajan_46552, C.cajan_46690, C.cajan_47846

Targets with a motif in a conserved element (109):
C.cajan_21197, C.cajan_16574, C.cajan_34923, C.cajan_14053, C.cajan_05828, C.cajan_04359, C.cajan_32390, C.cajan_07640, C.cajan_34982, C.cajan_24327, C.cajan_14329, C.cajan_24724, C.cajan_05777, C.cajan_19652, C.cajan_27167, C.cajan_31760, C.cajan_35485, C.cajan_13353, C.cajan_09326, C.cajan_20256, C.cajan_02455, C.cajan_01749, C.cajan_27543, C.cajan_36520, C.cajan_24875,
C.cajan_03921, C.cajan_18074, C.cajan_36352, C.cajan_04246, C.cajan_16967, C.cajan_24759, C.cajan_40741, C.cajan_12973, C.cajan_12718, C.cajan_10091, C.cajan_06357, C.cajan_05612, C.cajan_34038, C.cajan_26220, C.cajan_03966, C.cajan_13381, C.cajan_25980, C.cajan_26316, C.cajan_06328, C.cajan_12310, C.cajan_40005, C.cajan_20852, C.cajan_33017, C.cajan_01056, C.cajan_25279,
C.cajan_32993, C.cajan_00602, C.cajan_31193, C.cajan_36783, C.cajan_30152, C.cajan_36097, C.cajan_21341, C.cajan_18110, C.cajan_04634, C.cajan_06023, C.cajan_25208, C.cajan_09146, C.cajan_39122, C.cajan_16818, C.cajan_38212, C.cajan_29085, C.cajan_41512, C.cajan_28444, C.cajan_00354, C.cajan_19419, C.cajan_29112, C.cajan_07028, C.cajan_25158, C.cajan_18262, C.cajan_21663,
C.cajan_05776, C.cajan_09388, C.cajan_29543, C.cajan_29535, C.cajan_46461, C.cajan_18990, C.cajan_03786, C.cajan_26014, C.cajan_38062, C.cajan_22673, C.cajan_14014, C.cajan_06836, C.cajan_07531, C.cajan_08724, C.cajan_00198, C.cajan_47799, C.cajan_36598, C.cajan_14055, C.cajan_16751, C.cajan_24677, C.cajan_07329, C.cajan_20516, C.cajan_41704, C.cajan_27664, C.cajan_14042,
C.cajan_23926, C.cajan_48342, C.cajan_38058, C.cajan_07373, C.cajan_27579, C.cajan_31928, C.cajan_11485, C.cajan_34108, C.cajan_26164
